Lipoprotein biosynthesis (diacylglyceryl transfer) in Cellulosilyticum lentocellum DSM 5427

Class: Protein modification. Proteins placed by automatic annotation (unreviewed entries).

Member: phosphatidylglycerol--prolipoprotein diacylglyceryl transferase (EC 2.5.1.145). Genes: lgt (Clole_3235, F2JPZ3), lgt (Clole_2341, F2JSS8)
  L-cysteinyl-[prolipoprotein] + a 1,2-diacyl-sn-glycero-3-phospho-(1'-sn-glycerol) = an S-1,2-diacyl-sn-glyceryl-L-cysteinyl-[prolipoprotein] + sn-glycerol 1-phosphate + H(+) [RHEA:56712]
